MYH7
Organism: Homo sapiens

Predicted complexes listed under this subunit:
- MYH3, MYH7 [hu.MAP]
- MYH3, MYH7, MYH4 [hu.MAP]
- MYH3, MYH7, KRT40, MYH4 [hu.MAP]